Organism: Cucumis sativus
Source: MapMan bin assignment (MapMan store resource 536)

Glucosinolate biosynthesis (7):
csav3_1g029260, csav3_5g004400, csav3_3g049730, csav3_5g020300, csav3_4g014730, csav3_4g001800, csav3_7g007100

Glucosinolate degradation (1):
csav3_1g015110

MapMan bin: Clade-specific metabolism > Brassicaceae
Identifier: 30.1
Parent bin: Clade-specific metabolism
Child terms with annotated genes: Clade-specific metabolism > Brassicaceae > glucosinolate biosynthesis (7); Clade-specific metabolism > Brassicaceae > glucosinolate degradation (1)
